Protein biosynthesis > aminoacyl-tRNA synthetase activities > lysine-tRNA ligase
Chlamydomonas reinhardtii, MapMan bin assignment (PLAZA 5.0)

Identifier: 17.2.13
Parent bin: Protein biosynthesis > aminoacyl-tRNA synthetase activities

Genes assigned to this bin (2):
- CHLRE_03g160500v5 (uncharacterized protein)
- CHLRE_06g296250v5 (uncharacterized protein)
